NCOA6: predicted functional interactions
Reactome functional interaction network. Organism: Homo sapiens.

- NCOA6 has a predicted functional interaction (classifier score) with ASF1A (0.89), CXXC1 (0.89), ESR1 (0.93), ESR2 (0.91), KMT2B (0.90), MAFA (0.91), MEN1 (0.89), PELP1 (0.89), PRMT2 (0.89), SP7 (0.92), TAF4 (0.90), THRA (0.91), THRB (0.91), TP53BP1 (0.96), UTY (0.88).